Organism: Coniella lustricola. Proteins placed by automatic annotation (unreviewed entries).

Sub-pathway: CTP from cytidine
Step 1 of 3: uridine/cytidine kinase (EC 2.7.1.48). Genes: BD289DRAFT_365858 (A0A2T3ABR8)
  cytidine + ATP = CMP + ADP + H(+) [RHEA:24674]
  uridine + ATP = UMP + ADP + H(+) [RHEA:16825]

Pathway: CTP biosynthesis via salvage pathway (pyrimidine metabolism) in Coniella lustricola.
